Metabolic network bigg_iJN746 of Pseudomonas putida (strain ATCC 47054 / DSM 6125 / CFBP 8728 / NCIMB 11950 / KT2440): one group of reactions.

- Ornithine cyclodeaminase (ORNCD): L-ornithine => L-proline + NH4(+) [cytoplasm]. Genes: PP_3533 or PP_4431 or PP_3190
- L-threonine deaminase (THRD_L): L-threonine => 2-oxobutanoate + NH4(+) [cytoplasm]. Genes: PP_5149 or PP_3446
- Dihydrodipicolinate synthase (DHDPS): pyruvate + L-aspartate 4-semialdehyde => H(+) + (S)-2,3-dihydrodipicolinate + 2 H2O [cytoplasm]. Genes: PP_1237
- Argininosuccinate lyase (ARGSL): H(+) + fumarate + L-arginine <=> Argininosuccinic acid [cytoplasm]. Genes: PP_0184
- L-serine deaminase (SERD_L/SER_AL): pyruvate + NH4(+) <=> L-serine [cytoplasm]. Genes: PP_5149 or PP_3446 or PP_3144 or PP_0987 or PP_0297
- Imidazole-glycerol-3-phosphate synthase (IG3PS): 5-[(5-phospho-1-deoxy-D-ribulos-1-ylimino)methylamino]-1-(5-phospho-beta-D-ribosyl)imidazole-4-carboxamide + L-glutamine => 5-amino-1-(5-phospho-beta-D-ribosyl)imidazole-4-carboxamide + D-erythro-1-(imidazol-4-yl)glycerol 3-phosphate + H(+) + L-glutamate [cytoplasm]. Genes: PP_0290 and PP_0293
- Adenylosuccinate lyase (ADSL2r): 5-amino-1-(5-phospho-beta-D-ribosyl)imidazole-4-carboxamide + fumarate <=> (2S)-2-[5-amino-1-(5-phospho-beta-D-ribosyl)imidazole-4-carboxamido]succinate [cytoplasm]. Genes: PP_4016
- Adenylsuccinate lyase (ADSL1r): N6-(1,2-Dicarboxyethyl)-AMP <=> AMP + 4 H(+) + fumarate [cytoplasm]. Genes: PP_4016
- Histidase r (HISDr): L-histidine => urocanate + NH4(+) [cytoplasm]. Genes: PP_5032
- L-aspartase (ASPT): L-aspartate => NH4(+) + fumarate [cytoplasm]. Genes: PP_5338

Group: Lyases: carbon-nitrogen lyases (EC 4.3)
